Organism: Mycobacterium ulcerans Agy99. Proteins placed by automatic annotation (unreviewed entries).

Sub-pathway: 1,4-dihydroxy-2-naphthoate from chorismate
Step 6 of 7: 1,4-dihydroxy-2-naphthoyl-CoA synthase (EC 4.1.3.36). Genes: menB (MUL_0648, A0PLU3)
  2-succinylbenzoyl-CoA + H(+) = 1,4-dihydroxy-2-naphthoyl-CoA + H2O [RHEA:26562]

Pathway: 1,4-dihydroxy-2-naphthoate biosynthesis (quinol/quinone metabolism) in Mycobacterium ulcerans Agy99.
